MAS1
Organism: Sus scrofa

Ligands in cell-cell communication lists:
1. AGT: listed by ConnectomeDB2025; inferred from the human pair; PMID 12829792
2. NPFF: listed by ConnectomeDB2025; inferred from the human pair; PMID 25068582